Organism: Elaeis guineensis
Source: MapMan bin assignment (PLAZA 5.0)

Genes assigned to this bin (3):
- p5.00_sc00013_p0005
- p5.00_sc00062_p0047
- p5.00_sc00085_p0065

MapMan bin: Carbohydrate metabolism > oxidative pentose phosphate pathway > non-oxidative phase > transketolase
Identifier: 3.9.2.3
Parent bin: Carbohydrate metabolism > oxidative pentose phosphate pathway > non-oxidative phase
